Organism: Vanilla planifolia
Source: MapMan bin assignment (PLAZA 5.0)

Component (1):
HPP92_006987

Component (1):
HPP92_011243

Component (1):
HPP92_017301

MapMan bin: RNA processing > RNA modification > tRNA methylation > TRM7-TRM732/TRM734 tRNA cytidine/guanosine-methyltransferase complex
Identifier: 16.5.7.2
Parent bin: RNA processing > RNA modification > tRNA methylation
Child terms with annotated genes: RNA processing > RNA modification > tRNA methylation > TRM7-TRM732/TRM734 tRNA cytidine/guanosine-methyltransferase complex > component TRM7 (1); RNA processing > RNA modification > tRNA methylation > TRM7-TRM732/TRM734 tRNA cytidine/guanosine-methyltransferase complex > component TRM732 (1); RNA processing > RNA modification > tRNA methylation > TRM7-TRM732/TRM734 tRNA cytidine/guanosine-methyltransferase complex > component TRM734 (1)
